Organism: Marinobacter adhaerens. Proteins placed by automatic annotation (unreviewed entries).

Member: D-alanine--D-alanine ligase (EC 6.3.2.4). Genes: ddl (HLV39_13035, A0A851HZU1)
  2 D-alanine + ATP = D-alanyl-D-alanine + ADP + phosphate + H(+) [RHEA:11224]
Member: UDP-N-acetylmuramate dehydrogenase (EC 1.3.1.98). Genes: murB (HLV39_08075, A0A851HNS3)
  UDP-N-acetyl-alpha-D-muramate + NADP(+) = UDP-N-acetyl-3-O-(1-carboxyvinyl)-alpha-D-glucosamine + NADPH + H(+) [RHEA:12248]
Member: glutamate racemase (EC 5.1.1.3). Genes: murI (HLV39_13835, A0A851HZ82)
  L-glutamate = D-glutamate [RHEA:12813]
Member: UDP-N-acetylmuramoyl-L-alanine--D-glutamate ligase (EC 6.3.2.9). Genes: murD (HLV39_13015, A0A851I2P6)
  UDP-N-acetyl-alpha-D-muramoyl-L-alanine + D-glutamate + ATP = UDP-N-acetyl-alpha-D-muramoyl-L-alanyl-D-glutamate + ADP + phosphate + H(+) [RHEA:16429]
Member: UDP-N-acetylglucosamine 1-carboxyvinyltransferase (EC 2.5.1.7). Genes: murA (HLV39_07490, A0A851HUT6)
  phosphoenolpyruvate + UDP-N-acetyl-alpha-D-glucosamine = UDP-N-acetyl-3-O-(1-carboxyvinyl)-alpha-D-glucosamine + phosphate [RHEA:18681]
Member: UDP-N-acetylmuramate--L-alanine ligase (EC 6.3.2.8). Genes: murC (HLV39_13030, A0A851HSN2)
  UDP-N-acetyl-alpha-D-muramate + L-alanine + ATP = UDP-N-acetyl-alpha-D-muramoyl-L-alanine + ADP + phosphate + H(+) [RHEA:23372]
Member: UDP-N-acetylmuramoyl-L-alanyl-D-glutamate--2,6-diaminopimelate ligase (EC 6.3.2.13). Genes: murE (HLV39_13000, A0A851I2S8)
  UDP-N-acetyl-alpha-D-muramoyl-L-alanyl-D-glutamate + meso-2,6-diaminopimelate + ATP = UDP-N-acetyl-alpha-D-muramoyl-L-alanyl-gamma-D-glutamyl-meso-2,6-diaminopimelate + ADP + phosphate + H(+) [RHEA:23676]
Member: peptidoglycan glycosyltransferase (EC 2.4.99.28). Genes: mtgA (HLV39_06730, A0A851HNY8), rodA (HLV39_13205, A0A851HRV2), HLV39_14325 (A0A851HSJ2), ftsW (HLV39_13020, A0A851HYS1), mrcB (HLV39_15595, A0A851HYY5)
  [GlcNAc-(1->4)-Mur2Ac(oyl-L-Ala-gamma-D-Glu-L-Lys-D-Ala-D-Ala)](n)-di-trans,octa-cis-undecaprenyl diphosphate + beta-D-GlcNAc-(1->4)-Mur2Ac(oyl-L-Ala-gamma-D-Glu-L-Lys-D-Ala-D-Ala)-di-trans,octa-cis-undecaprenyl diphosphate = [GlcNAc-(1->4)-Mur2Ac(oyl-L-Ala-gamma-D-Glu-L-Lys-D-Ala-D-Ala)](n+1)-di-trans,octa-cis-undecaprenyl diphosphate + di-trans,octa-cis-undecaprenyl diphosphate + H(+) [RHEA:23708]
Member: UDP-N-acetylmuramoyl-tripeptide--D-alanyl-D-alanine ligase (EC 6.3.2.10). Genes: murF (HLV39_13005, A0A851HRQ8)
  D-alanyl-D-alanine + UDP-N-acetyl-alpha-D-muramoyl-L-alanyl-gamma-D-glutamyl-meso-2,6-diaminopimelate + ATP = UDP-N-acetyl-alpha-D-muramoyl-L-alanyl-gamma-D-glutamyl-meso-2,6-diaminopimeloyl-D-alanyl-D-alanine + ADP + phosphate + H(+) [RHEA:28374]
Member: phospho-N-acetylmuramoyl-pentapeptide-transferase (EC 2.7.8.13). Genes: mraY (HLV39_13010, A0A851HUJ7)
  UDP-N-acetyl-alpha-D-muramoyl-L-alanyl-gamma-D-glutamyl-meso-2,6-diaminopimeloyl-D-alanyl-D-alanine + di-trans,octa-cis-undecaprenyl phosphate = di-trans,octa-cis-undecaprenyl diphospho-N-acetyl-alpha-D-muramoyl-L-alanyl-D-glutamyl-meso-2,6-diaminopimeloyl-D-alanyl-D-alanine + UMP [RHEA:28386]
Member: undecaprenyldiphospho-muramoylpentapeptide beta-N-acetylglucosaminyltransferase (EC 2.4.1.227). Genes: murG (HLV39_13025, A0A851HTR8)
  di-trans,octa-cis-undecaprenyl diphospho-N-acetyl-alpha-D-muramoyl-L-alanyl-D-glutamyl-meso-2,6-diaminopimeloyl-D-alanyl-D-alanine + UDP-N-acetyl-alpha-D-glucosamine = di-trans,octa-cis-undecaprenyl diphospho-[N-acetyl-alpha-D-glucosaminyl-(1->4)]-N-acetyl-alpha-D-muramoyl-L-alanyl-D-glutamyl-meso-2,6-diaminopimeloyl-D-alanyl-D-alanine + UDP + H(+) [RHEA:31227]
Other members. Genes: HLV39_09140 (A0A851HRL1), ftsI (HLV39_12995, A0A851HTP5), HLV39_11085 (A0A851HWQ1), HLV39_11065 (A0A851HXP6), HLV39_13215 (A0A851I2T4), mrdA (HLV39_13200, A0A851I2X2), murJ (HLV39_14180, A0A851I3E3)

Pathway: peptidoglycan biosynthesis (cell wall biogenesis) in Marinobacter adhaerens.
